Organism: Sorghum bicolor
Source: MapMan bin assignment (PLAZA 5.0)

Component SNAPC1 (2):
- LOC8069738 (uncharacterized LOC8069738)
- LOC8076625 (uncharacterized LOC8076625)

Component SNAPC3/SRD2 (1):
- LOC8078716 (snRNA-activating protein complex subunit)

Component SNAPC4 (1):
LOC8086395

MapMan bin: RNA biosynthesis > RNA polymerase II-dependent transcription > transcription initiation > SNAP snRNA transcription factor complex
Identifier: 15.3.3.7
Parent bin: RNA biosynthesis > RNA polymerase II-dependent transcription > transcription initiation
Child terms with annotated genes: RNA biosynthesis > RNA polymerase II-dependent transcription > transcription initiation > SNAP snRNA transcription factor complex > component SNAPC1 (2); RNA biosynthesis > RNA polymerase II-dependent transcription > transcription initiation > SNAP snRNA transcription factor complex > component SNAPC3/SRD2 (1); RNA biosynthesis > RNA polymerase II-dependent transcription > transcription initiation > SNAP snRNA transcription factor complex > component SNAPC4 (1)
